L-threonine degradation via oxydo-reductase pathway in Granulicella aggregans

Class: Amino-acid degradation. Proteins placed by automatic annotation (unreviewed entries).

Sub-pathway: glycine from L-threonine
Step 1 of 2: L-threonine 3-dehydrogenase (EC 1.1.1.103). Genes: tdh (HDF16_002466, A0A7W7ZD83)
  L-threonine + NAD(+) = (2S)-2-amino-3-oxobutanoate + NADH + H(+) [RHEA:13161]
